# Lipid metabolism > lipid trafficking > endoplasmic reticulum - organelle lipid transfer > phospholipid transverse translocation > ATP-independent machinery

Organism: Solanum tuberosum
Source: MapMan bin assignment (Mercator4 v7, UniTato)

Lipid metabolism > lipid trafficking > endoplasmic reticulum - organelle lipid transfer > phospholipid transverse translocation > ATP-independent machinery > phospholipid scramblase (1):
Soltu.DM.03G002100

Identifier: 5.6.3.1.2
Parent bin: Lipid metabolism > lipid trafficking > endoplasmic reticulum - organelle lipid transfer > phospholipid transverse translocation
Child terms with annotated genes: Lipid metabolism > lipid trafficking > endoplasmic reticulum - organelle lipid transfer > phospholipid transverse translocation > ATP-independent machinery > phospholipid scramblase (1)
